Pathway: Selenocompound metabolism - Komagataeibacter europaeus
KEGG pathway keu00450
Organism: Komagataeibacter europaeus (Prokaryotes > Bacteria > Alphaproteobacteria > Komagataeibacter)
Derived from the reference map by orthology, which does not show that the pathway is active here.
Only part of this genome's gene assignments is listed here.
Class: Metabolism > Metabolism of other amino acids

Reactions:
L-Selenocysteine => L-Alanine + Hydrogen selenide. L-Selenocysteine + Reduced acceptor <=> Hydrogen selenide + L-Alanine + Acceptor (R03599, EC 4.4.1.16). Catalysed by cysteine desulfurase / selenocysteine lyase: sufS (S101446_01343).
Selenate => Adenylyl selenate. ATP + Selenate <=> Diphosphate + Adenylyl selenate (R04929, EC 2.7.7.4). Catalysed by bifunctional enzyme CysN/CysC: S101446_01006; sulfate adenylyltransferase subunit 2: cysD (S101446_01005).
L-Selenocystathionine => Selenohomocysteine. L-Selenocystathionine + H2O <=> Selenohomocysteine + Ammonia + Pyruvate (R04941, EC 4.4.1.13). Catalysed by cysteine-S-conjugate beta-lyase: metC (S101446_01123).
Selenohomocysteine => L-Selenomethionine. Selenohomocysteine + 5-Methyltetrahydropteroyltri-L-glutamate <=> L-Selenomethionine + Tetrahydropteroyltri-L-glutamate (R09365, EC 2.1.1.13). Catalysed by 5-methyltetrahydrofolate--homocysteine methyltransferase: metH (S101446_02509).
L-Selenomethionine => Selenomethionyl-tRNA(Met). ATP + L-Selenomethionine + tRNA(Met) <=> AMP + Diphosphate + Selenomethionyl-tRNA(Met) (R04773, EC 6.1.1.10). Catalysed by methionyl-tRNA synthetase: marS (S101446_01095).
Selenite => Hydrogen selenide. Hydrogen selenide + 3 NADP+ + 3 H2O <=> Selenite + 3 NADPH + 5 H+ (R03596, EC 1.8.1.9). Catalysed by thioredoxin reductase (NADPH): trxB (S101446_01175), S101446_01980.
Methylselenic acid => Methaneselenol. 2 NADPH + 2 H+ + Methylselenic acid <=> 2 NADP+ + 2 H2O + Methaneselenol (R09372, EC 1.8.1.9). Catalysed by thioredoxin reductase (NADPH): trxB, S101446_01980.
